Organism: Mus musculus
Source: Rat Genome Database disease ontology annotations
Evidence codes: ISO sequence orthology

Genes annotated directly (3):
- F2 (coagulation factor II): ISO from CTD PMID:12269725
- F9 (coagulation factor IX): ISO from ClinVar PMID:19846852
- Mthfr (methylenetetrahydrofolate reductase): ISO from CTD PMID:18941937

Shown not to apply (1):
- Gpx3 (glutathione peroxidase 3): no association, ISO PMID:20946167

Further genes annotated to more specific terms (3):
F5, Plau, Pros1

Disease: intracranial sinus thrombosis
Formation or presence of a blood clot (THROMBUS) in the CRANIAL SINUSES, large endothelium-lined venous channels situated within the SKULL. Intracranial sinuses, also called cranial venous sinuses, include the superior sagittal, cavernous, lateral, petrous sinuses, and many others. Cranial sinus thrombosis can lead to severe HEADACHE; SEIZURE; and other neurological defects.
Identifier: DOID:3572
Synonyms: cerebral sinovenous thrombosis; Cranial Sinus Thromboses; Cranial Sinus Thrombosis; Cranial Venous Sinus Thrombosis; CSVT; Intracranial Sinus Thrombophlebitis
Parent terms: is a intracranial thrombosis
Child terms with annotated genes: sagittal sinus thrombosis (3)
